Organism: Paenibacillus pini JCM 16418. Proteins placed by automatic annotation (unreviewed entries).

Sub-pathway: spermidine from putrescine
Step 1 of 1: spermidine synthase (EC 2.5.1.16). Genes: speE (JCM16418_4659, W7YPN1)
  S-adenosyl 3-(methylsulfanyl)propylamine + putrescine = S-methyl-5'-thioadenosine + spermidine + H(+) [RHEA:12721]

Pathway: spermidine biosynthesis (amine and polyamine biosynthesis) in Paenibacillus pini JCM 16418.
